Target: Gars1
Organism: Mus musculus (translated from human by orthology)
Evidence: text mining, prediction, high-throughput screens or automatic expansion of pathway diagrams; not curated as such by hand
Identifier: Q9CZD3
Protein name: Glycine--tRNA ligase

Text-mined or predicted regulation:
Transcription factors without a cited paper, each regulates transcription of Gars1: Cebpa, Ctcf, E2f1, E2f4, Egr1, Ets1, Fos, Gata2, Gata3, Mitf, Tfap2c, Znf263 [PAZAR, DoRothEA confidence D]; Elf1, Myc [ENCODE-proximal]; Elf5, Glyr1, Nr1h2 [ReMap, DoRothEA confidence D]